Heparan sulfate biosynthesis in Crocodylus porosus

Class: Glycan metabolism. Proteins placed by automatic annotation (unreviewed entries).

Member: [heparan sulfate]-glucosamine N-sulfotransferase (EC 2.8.2.8). Genes: NDST1 (A0A7M4F563)
  alpha-D-glucosaminyl-[heparan sulfate](n) + 3'-phosphoadenylyl sulfate = N-sulfo-alpha-D-glucosaminyl-[heparan sulfate](n) + adenosine 3',5'-bisphosphate + 2 H(+) [RHEA:21980]
Member: protein xylosyltransferase (EC 2.4.2.26). Genes: XYLT2 (A0A7M4E2M0), XYLT1 (A0A7M4ELS8)
  L-seryl-[protein] + UDP-alpha-D-xylose = 3-O-(beta-D-xylosyl)-L-seryl-[protein] + UDP + H(+) [RHEA:50192]
Other members. Genes: NDST3 (A0A7M4EAV8), NDST4 (A0A7M4EB38), NDST2 (A0A7M4EBB4)
